Nutrient uptake > metal homeostasis > iron > long-distance iron transport > ferric-citrate complex transporter (FRD)
Musa acuminata, MapMan bin assignment (PLAZA 5.0)

Identifier: 25.4.2.5.1
Parent bin: Nutrient uptake > metal homeostasis > iron > long-distance iron transport

Genes assigned to this bin (4):
Ma03_g31000, Ma08_g31780, Ma11_g18130, Ma04_g06950
